MapMan bin: Protein homeostasis > ubiquitin-proteasome system > ubiquitin-fold protein conjugation > ubiquitin conjugation (ubiquitylation) > ubiquitin-ligase E3 activities > RING-domain E3 ligase activities > RING-H2-class ligase activities > ubiquitin protein ligase (BRH)
Species: Lactuca sativa
Database: MapMan bin assignment (PLAZA 5.0)
Identifier: 19.2.2.1.4.3.3.8
Parent bin: Protein homeostasis > ubiquitin-proteasome system > ubiquitin-fold protein conjugation > ubiquitin conjugation (ubiquitylation) > ubiquitin-ligase E3 activities > RING-domain E3 ligase activities > RING-H2-class ligase activities

Genes assigned to this bin (6):
- Lsat_1_v5_gn_0_42720
- Lsat_1_v5_gn_3_135420
- Lsat_1_v5_gn_3_6040
- Lsat_1_v5_gn_6_5080
- Lsat_1_v5_gn_6_85320
- Lsat_1_v5_gn_9_55280
